Phytohormone action > signalling peptides > NCRP (non-cysteine-rich-peptide) category
Capsicum annuum, MapMan bin assignment (PLAZA 5.0)

Identifier: 11.10.1
Parent bin: Phytohormone action > signalling peptides
Child terms with annotated genes: Phytohormone action > signalling peptides > NCRP (non-cysteine-rich-peptide) category > PIP/PIPL-peptide activity (4); Phytohormone action > signalling peptides > NCRP (non-cysteine-rich-peptide) category > CLE-peptide activity (2); Phytohormone action > signalling peptides > NCRP (non-cysteine-rich-peptide) category > IMA/FEP-peptide activity (1); Phytohormone action > signalling peptides > NCRP (non-cysteine-rich-peptide) category > PNP-peptide activity (4); Phytohormone action > signalling peptides > NCRP (non-cysteine-rich-peptide) category > phytosulfokine activity (9); Phytohormone action > signalling peptides > NCRP (non-cysteine-rich-peptide) category > CEP-peptide activity (3); Phytohormone action > signalling peptides > NCRP (non-cysteine-rich-peptide) category > CIF-peptide activity (5); Phytohormone action > signalling peptides > NCRP (non-cysteine-rich-peptide) category > IDL-peptide activity (4); Phytohormone action > signalling peptides > NCRP (non-cysteine-rich-peptide) category > DVL/ROT-peptide activity (11); Phytohormone action > signalling peptides > NCRP (non-cysteine-rich-peptide) category > TDL-peptide activity (2); Phytohormone action > signalling peptides > NCRP (non-cysteine-rich-peptide) category > GLV/RGF/CLEL-peptide activity (8); Phytohormone action > signalling peptides > NCRP (non-cysteine-rich-peptide) category > CLE-TDIF-peptide activity (3)

Phytohormone action > signalling peptides > NCRP (non-cysteine-rich-peptide) category > PIP/PIPL-peptide activity (4):
CAN.G1980.2, CAN.G411.50, CAN.G504.67, CAN.G375.23

Phytohormone action > signalling peptides > NCRP (non-cysteine-rich-peptide) category > CLE-peptide activity (2):
CAN.G162.23, CAN.G79.56

Phytohormone action > signalling peptides > NCRP (non-cysteine-rich-peptide) category > IMA/FEP-peptide activity (1):
- CAN.G377.38

Phytohormone action > signalling peptides > NCRP (non-cysteine-rich-peptide) category > PNP-peptide activity (4):
- CAN.G419.8
- CAN.G625.35
- CAN.G199.40
- CAN.G1084.30

Phytohormone action > signalling peptides > NCRP (non-cysteine-rich-peptide) category > phytosulfokine activity (9):
CAN.G1343.3, CAN.G606.70, CAN.G1239.6, CAN.G919.7, CAN.G1343.2, CAN.G162.45, CAN.G775.2, CAN.G282.77, CAN.G644.31

Phytohormone action > signalling peptides > NCRP (non-cysteine-rich-peptide) category > CEP-peptide activity (3):
CAN.G1647.7 CAN.G1801.8 CAN.G836.69

Phytohormone action > signalling peptides > NCRP (non-cysteine-rich-peptide) category > CIF-peptide activity (5):
CAN.G107.3 CAN.G1166.19 CAN.G1544.5 CAN.G2055.3 CAN.G851.12

Phytohormone action > signalling peptides > NCRP (non-cysteine-rich-peptide) category > IDL-peptide activity (4):
- CAN.G1061.8
- CAN.G529.60
- CAN.G184.24
- CAN.G1808.1

Phytohormone action > signalling peptides > NCRP (non-cysteine-rich-peptide) category > DVL/ROT-peptide activity (11):
- CAN.G609.5
- CAN.G790.46
- CAN.G1710.8
- CAN.G394.70
- CAN.G1366.20
- CAN.G667.4
- CAN.G93.32
- CAN.G184.91
- CAN.G141.1
- CAN.G497.3
- CAN.G900.45

Phytohormone action > signalling peptides > NCRP (non-cysteine-rich-peptide) category > TDL-peptide activity (2):
CAN.G856.5, CAN.G710.52

Phytohormone action > signalling peptides > NCRP (non-cysteine-rich-peptide) category > GLV/RGF/CLEL-peptide activity (8):
- CAN.G1183.18
- CAN.G1218.11
- CAN.G1564.1
- CAN.G1690.9
- CAN.G338.1
- CAN.G497.50
- CAN.G623.39
- CAN.G877.9

Phytohormone action > signalling peptides > NCRP (non-cysteine-rich-peptide) category > CLE-TDIF-peptide activity (3):
- CAN.G937.3
- CAN.G15.17
- CAN.G48.44
